Phospholipid metabolism in Nocardioides guangzhouensis

Class: Lipid metabolism. Proteins placed by automatic annotation (unreviewed entries).

Other members. Genes: pgsA (EKO23_20080, A0A4Q4Z638), EKO23_06030 (A0A4Q4ZJJ2)
